Amino Acid Metabolism in Thermocrinis minervae DSM 19557
Subsystem of EMBL GEMs Thermocrinis minervae DSM 19557, a genome-scale metabolic model of Thermocrinis minervae DSM 19557. It holds 7 reactions and 2 genes.
The model file names no subsystems; reactions are grouped by the subsystem or pathway that their identifiers have in BiGG, VMH, KEGG or MetaCyc, so a group may be only a fragment of its pathway.

1. Citramalate synthase (CITMS)
   Acetyl-CoA + H2O + Pyruvate → Coenzyme A + H+ + Citramalate  (cytosol)
   Genes: WP_079654378.1

2. Citramalate dehydratase (CITCIa)
   Citramalate ⇌ H2O + Citraconate  (cytosol)

3. 3-methylmalate hydratase (CITCIb), EC 4.2.1.35
   H2O + Citraconate ⇌ D-erythro-3-Methylmalate  (cytosol)

4. 3-methylmalate dehydrogenase (3MMD), EC 1.1.1
   Nicotinamide adenine dinucleotide + D-erythro-3-Methylmalate → H+ + Nicotinamide adenine dinucleotide - reduced + 2-methyl-3-oxosuccinate  (cytosol)

5. 2-methyl-3-oxosuccinate decarboxylation (MOSDC), EC 4.1.1.3
   H+ + 2-methyl-3-oxosuccinate → 2-Oxobutanoate + CO2  (cytosol)
   Genes: none (spontaneous)

6. Ornithine transacetylase (ORNTAC), EC 2.3.1.35
   N2-Acetyl-L-ornithine + L-Glutamate ⇌ N-Acetyl-L-glutamate + Ornithine  (cytosol)
   Genes: WP_079654032.1

7. Phosphoserine:homoserine phosphotransferase (STPT1)
   L-Homoserine + O-Phospho-L-serine → O-Phospho-L-homoserine + L-Serine  (cytosol)